Organism: Claveliimonas bilis c-25, genome GCF_020892095.1 (Clostridia); 9 of 23 orthologous groups of one pathway present.

- AroD, 3-dehydroquinate dehydratase (COG0710; EC 4.2.1.10): EUBC25_RS13030 (WP_230107609.1, 255 aa)
  3-dehydroquinate = 3-dehydroshikimate + H2O
- AroE, Shikimate 5-dehydrogenase (COG0169; EC 1.1.1.25): EUBC25_RS12990 (WP_230105906.1, 291 aa), EUBC25_RS13035 (WP_230105914.1, 295 aa)
  shikimate + NADP(+) = 3-dehydroshikimate + NADPH + H(+)
- AroK, Shikimate kinase (COG0703; EC 2.7.1.71): EUBC25_RS06310 (WP_230107320.1, 165 aa), EUBC25_RS12035 (WP_230105724.1, 261 aa)
  shikimate + ATP = 3-phosphoshikimate + ADP + H(+)
- AroA, 5-enolpyruvylshikimate-3-phosphate synthase (COG0128; EC 2.5.1.19): EUBC25_RS11020 (WP_230105532.1, 455 aa)
  3-phosphoshikimate + phosphoenolpyruvate = 5-O-(1-carboxyvinyl)-3-phosphoshikimate + phosphate
- AroC, Chorismate synthase (COG0082; EC 4.2.3.5): EUBC25_RS12890 (WP_230105886.1, 374 aa)
  5-O-(1-carboxyvinyl)-3-phosphoshikimate = chorismate + phosphate
- PheA, Chorismate mutase (COG1605; EC 5.4.99.5): EUBC25_RS00520 (WP_230106314.1, 376 aa), EUBC25_RS10630 (WP_230105459.1, 186 aa), EUBC25_RS12035 (WP_230105724.1, 261 aa)
  chorismate = prephenate
- PheA2, Prephenate dehydratase (COG0077; EC 4.2.1.51): EUBC25_RS00520 (WP_230106314.1, 376 aa)
  prephenate + H(+) = 3-phenylpyruvate + CO2 + H2O
- TyrA, Prephenate dehydrogenase (COG0287; EC 1.3.1.12): EUBC25_RS04680 (WP_230107034.1, 287 aa), EUBC25_RS11025 (WP_230105533.1, 378 aa)
  prephenate + NAD(+) = 3-(4-hydroxyphenyl)pyruvate + CO2 + NADH
- TrpB2, Predicted alternative tryptophan synthase beta-subunit (paralog of TrpB) (COG1350; EC 4.2.1.20): EUBC25_RS08300 (WP_230105038.1, 461 aa)
  (1S,2R)-1-C-(indol-3-yl)glycerol 3-phosphate + L-serine = D-glyceraldehyde 3-phosphate + L-tryptophan + H2O
Not found in this genome: AroGA (COG2876), AroG1 (COG0722), AroG2 (COG3200), AroB (COG0337), AroQ (COG0757), AroK2 (COG1685), AroH (COG4401), TrpE (COG0147), PabA (COG0512), TrpD (COG0547), TrpF (COG0135), TrpC (COG0134), TrpA (COG0159), TrpB (COG0133)

Pathway or system: Aromatic amino acid biosynthesis.
